RNA processing > RNA surveillance > mRNA deadenylation-dependent decay > mRNA decapping complex > regulatory component DCP5
Populus trichocarpa, MapMan bin assignment (PLAZA 5.0)

Identifier: 16.4.2.2.3
Parent bin: RNA processing > RNA surveillance > mRNA deadenylation-dependent decay > mRNA decapping complex

Genes assigned to this bin (2):
- LOC18107407 (protein decapping 5)
- LOC7494549 (protein decapping 5)
